tetrapyrrole biosynthesis I (from glutamate)

Organism: Solanum lycopersicum
Source: TomatoCyc table of 20230103 (computationally predicted pathway/genome database)

Identifier: PWY-5188
Pathway class: Tetrapyrrole Biosynthesis
Part of: superpathway of heme b biosynthesis from glutamate
Linked pathways: uroporphyrinogen-III -> heme b biosynthesis II (oxygen-independent) -> siroheme biosynthesis
Evidence in the reference record: experimental

Summary (from the reference record of this pathway):
Tetrapyrroles are compounds whose molecules have four rings of the pyrrole type, generally linked together by single-atom bridges between the alpha positions of the five-membered pyrrole rings. Tetrapyrroles function as a metal-binding cofactor in many important enzymes, proteins and pigments, such as heme, chlorophyll, cobalamine (vitamin B12), siroheme, and cofator F430. The biosynthesis of all of these cofactors start in a similar manner, with the production of the intermediate uroporphyrinogen-III. This intermediate is an important branch point: its methylation directs it toward siroheme, cobalamin or cofactor F430 synthesis, while decarboxylation directs it toward the synthesis of heme and chlorophyll [PMID 14633982]. The tetrapyrrole biosynthetic pathway shown here, which starts with glutamate, is found in plants, many bacteria (including Escherichia coli), and the archaea. The bisynthetic pathway proceed proceed through the important intermediate uroporphyrinogen-III, which is a major branch point that leads to biosynthesis of different tetrapyrrole compounds.

Reactions in order:
1. a tRNAglu + L-glutamate + ATP => an L-glutamyl-[tRNAGlu] + diphosphate + AMP (EC 6.1.1.17; GLURS-RXN)
   no enzyme is linked to this step in the database
2. an L-glutamyl-[tRNAGlu] + NADPH + H+ => (S)-4-amino-5-oxopentanoate + NADP+ + a tRNAglu (EC 1.2.1.70; GLUTRNAREDUCT-RXN)
   enzyme: glutamyl-tRNA reductase, encoded by Solyc01g089840.2, Solyc01g106390.3, Solyc04g076870.4
3. (S)-4-amino-5-oxopentanoate => 5-aminolevulinate (EC 5.4.3.8; GSAAMINOTRANS-RXN)
   enzyme: glutamate-1-semialdehyde aminotransferase, encoded by Solyc04g009200.3
4. 2 5-aminolevulinate => H+ + 2 H2O + porphobilinogen (EC 4.2.1.24; PORPHOBILSYNTH-RXN)
   enzyme: porphobilinogen synthase, encoded by Solyc08g069030.4
5. 4 porphobilinogen + H2O => preuroporphyrinogen + 4 ammonium (EC 2.5.1.61; OHMETHYLBILANESYN-RXN)
   enzyme: hydroxymethylbilane synthase, encoded by Solyc07g066470.3
6. preuroporphyrinogen => uroporphyrinogen-III + H2O (EC 4.2.1.75; UROGENIIISYN-RXN)
   enzyme: uroporphyrinogen-III synthase, encoded by Solyc04g079320.5

Genes (7): Solyc01g089840, Solyc01g106390, Solyc04g076870, GSA-AT, Solyc08g069030, Solyc07g066470, Solyc04g079320
